Clusters of the STRING functional association network
Organism: Pseudomonas aeruginosa

LysR substrate binding domain: PA0032 (Probable transcriptional regulator); PA0191 (Probable transcriptional regulator); PA0739 (Probable transcriptional regulator); PA0784 (Probable transcriptional regulator); PA2056 (Probable transcriptional regulator); PA4145 (Probable transcriptional regulator); nmoR (Probable transcriptional regulator)
Mixed, incl. Aminoethylphosphonate utilisation-associated transcription regulator, LysR-type, and Positive regulation of gene expression: PA0816 (Probable transcriptional regulator); PA1067 (Probable transcriptional regulator); PA1145 (Probable transcriptional regulator); PA1312 (Probable transcriptional regulator); PA1570 (Probable transcriptional regulator); PA2469 (Probable transcriptional regulator); PA3778 (Probable transcriptional regulator); PA5085 (Probable transcriptional regulator)
LysR substrate binding domain: pcaQ (Transcriptional regulator PcaQ); PA0708 (Probable transcriptional regulator); gbuR (GbuR); PA1738 (Probable transcriptional regulator); dhcR (DhcR, transcriptional regulator); PA2076 (Probable transcriptional regulator); PA2206 (Probable transcriptional regulator); bexR (Bistable expression regulator, BexR); PA2838 (Probable transcriptional regulator); PA2846 (Probable transcriptional regulator); PA2921 (Probable transcriptional regulator); PA3135 (Probable transcriptional regulator); PA3630 (Probable transcriptional regulator); PA3776 (Probable transcriptional regulator); PA4989 (Probable transcriptional regulator); PA5218 (Probable transcriptional regulator); PA5437 (Probable transcriptional regulator)
Mixed, incl. Regulation of arginine metabolic process, and Positive regulation of catabolic process: gbuR (GbuR); dhcR (DhcR, transcriptional regulator); PA2076 (Probable transcriptional regulator); PA2838 (Probable transcriptional regulator); PA3630 (Probable transcriptional regulator); PA5437 (Probable transcriptional regulator)
3,4-dihydroxybenzoate catabolic process, and LysR substrate binding domain: pcaQ (Transcriptional regulator PcaQ); PA0708 (Probable transcriptional regulator); PA1738 (Probable transcriptional regulator); PA2921 (Probable transcriptional regulator); PA3135 (Probable transcriptional regulator); PA3776 (Probable transcriptional regulator); PA4989 (Probable transcriptional regulator); PA5218 (Probable transcriptional regulator)
HTH-type transcriptional regulator YidZ, PBP2 domain, and LysR substrate binding domain: PA1138 (Probable transcriptional regulator); PA1141 (Probable transcriptional regulator); PA1328 (Probable transcriptional regulator); PA1399 (Probable transcriptional regulator); PA2316 (Probable transcriptional regulator); PA2930 (Probable transcriptional regulator); PA3594 (Probable transcriptional regulator)
Aminoethylphosphonate utilisation-associated transcription regulator, LysR-type, and LysR substrate binding domain: PA0233 (Probable transcriptional regulator); PA0528 (Probable transcriptional regulator); PA1309 (Probable transcriptional regulator); PA2447 (Probable transcriptional regulator); PA5428 (Probable transcriptional regulator)
Mixed, incl. Peptidase M23, and PDZ domain 6: PA1198 (Conserved hypothetical protein); pbpC (Penicillin-binding protein 3A); PA3623 (Conserved hypothetical protein); PA3787 (Conserved hypothetical protein); PA4404 (Hypothetical protein); PA4667 (Hypothetical protein); PA5133 (Conserved hypothetical protein); PA5134 (Probable carboxyl-terminal protease); PA5135 (Conserved hypothetical protein); PA5136 (Hypothetical protein); PA5363 (Hypothetical protein); PA5551 (Hypothetical protein)
LysR substrate binding domain: PA0123 (Probable transcriptional regulator); PA1264 (Probable transcriptional regulator); PA2848 (Probable transcriptional regulator); PA3711 (Probable transcriptional regulator); PA3845 (Probable transcriptional regulator); PA4914 (Probable transcriptional regulator); PA5293 (Probable transcriptional regulator)
Peptidase M23, and Peptidoglycan D,D-transpeptidase FtsI: PA1198 (Conserved hypothetical protein); pbpC (Penicillin-binding protein 3A); PA4404 (Hypothetical protein); PA5363 (Hypothetical protein); PA5551 (Hypothetical protein)
Mixed, incl. Gluconate transporter, and Synthesis and degradation of ketone bodies: PA1128 (Probable transcriptional regulator); bdhA (3-hydroxybutyrate dehydrogenase); PA2004 (Conserved hypothetical protein); PA2005 (Probable transcriptional regulator); PA2588 (Probable transcriptional regulator); PA3106 (Probable short-chain dehydrogenase); PA3565 (Probable transcriptional regulator)
Mixed, incl. HTH-type transcriptional regulator AraC-type, N-terminal, and Acetyltransferase (GNAT) domain: PA0207 (Probable transcriptional regulator); PA0306 (Probable transcriptional regulator); PA2100 (Probable transcriptional regulator); PA2220 (Probable transcriptional regulator); PA2547 (Probable transcriptional regulator); PA3065 (Hypothetical protein); PA3066 (Hypothetical protein); PA3067 (Probable transcriptional regulator); PA3094 (Probable transcriptional regulator); PA3230 (Conserved hypothetical protein); PA3231 (Hypothetical protein); PA3898 (Probable transcriptional regulator)
HTH-type transcriptional regulator AraC-type, N-terminal, and Transcription, DNA-templated: PA0207 (Probable transcriptional regulator); PA0306 (Probable transcriptional regulator); PA2220 (Probable transcriptional regulator); PA2547 (Probable transcriptional regulator); PA3094 (Probable transcriptional regulator)
Mixed, incl. SurA N-terminal domain, and Peptidyl-alanine modification: PA1226 (Probable transcriptional regulator); PA1227 (Hypothetical protein); PA1262 (Probable major facilitator superfamily (MFS) transporter); PA1263 (Hypothetical protein); PA1413 (Probable transcriptional regulator); PA1769 (Conserved hypothetical protein); ppiD (Peptidyl-prolyl cis-trans isomerase D); PA2269 (Conserved hypothetical protein); PA2270 (Probable transcriptional regulator); PA2271 (Probable acetyltransferase)
Mixed, incl. SurA N-terminal domain, and ADP binding: PA1226 (Probable transcriptional regulator); PA1227 (Hypothetical protein); PA1413 (Probable transcriptional regulator); PA1769 (Conserved hypothetical protein); ppiD (Peptidyl-prolyl cis-trans isomerase D)
Mixed, incl. Peptidyl-alanine modification, and DNA-binding HTH domain, TetR-type, conserved site: PA1262 (Probable major facilitator superfamily (MFS) transporter); PA1263 (Hypothetical protein); PA2269 (Conserved hypothetical protein); PA2270 (Probable transcriptional regulator); PA2271 (Probable acetyltransferase)
Mixed, incl. ATPase-coupled lipid transmembrane transporter activity, and Metalloexopeptidase activity: PA0328 (Hypothetical protein); PA0657 (Probable ATPase); PA1113 (Probable ATP-binding/permease fusion ABC transporter); PA2101 (Conserved hypothetical protein); PA2102 (Hypothetical protein); PA2106 (Hypothetical protein); PA2496 (Hypothetical protein); PA2497 (Probable transcriptional regulator); PA2498 (Conserved hypothetical protein); PA2499 (Probable deaminase); PA2500 (Probable major facilitator superfamily (MFS) transporter); PA3224 (Hypothetical protein); PA3225 (Probable transcriptional regulator); PA3226 (Probable hydrolase); ppiA (Peptidyl-prolyl cis-trans isomerase A); PA3228 (Probable ATP-binding/permease fusion ABC transporter); PA4434 (Probable oxidoreductase); PA4580 (Conserved hypothetical protein)
Mixed, incl. Metalloexopeptidase activity, and alanyl-tRNA aminoacylation: PA0328 (Hypothetical protein); PA0657 (Probable ATPase); PA1113 (Probable ATP-binding/permease fusion ABC transporter); PA2101 (Conserved hypothetical protein); PA2102 (Hypothetical protein); PA2106 (Hypothetical protein); PA2496 (Hypothetical protein); PA2497 (Probable transcriptional regulator); PA2498 (Conserved hypothetical protein); PA2499 (Probable deaminase); PA2500 (Probable major facilitator superfamily (MFS) transporter); PA4580 (Conserved hypothetical protein)
Mixed, incl. Peptidase M28, and JAB domain, prokaryotic: PA0328 (Hypothetical protein); PA0657 (Probable ATPase); PA1113 (Probable ATP-binding/permease fusion ABC transporter); PA2101 (Conserved hypothetical protein); PA2102 (Hypothetical protein); PA2106 (Hypothetical protein); PA4580 (Conserved hypothetical protein)
Mixed, incl. Adenosine to inosine editing, and DinB/YfiT-like putative metalloenzymes: PA2496 (Hypothetical protein); PA2497 (Probable transcriptional regulator); PA2498 (Conserved hypothetical protein); PA2499 (Probable deaminase); PA2500 (Probable major facilitator superfamily (MFS) transporter)
Mixed, incl. Cyclophilin type peptidyl-prolyl cis-trans isomerase/CLD, and ATPase-coupled lipid transmembrane transporter activity: PA3224 (Hypothetical protein); PA3225 (Probable transcriptional regulator); PA3226 (Probable hydrolase); ppiA (Peptidyl-prolyl cis-trans isomerase A); PA3228 (Probable ATP-binding/permease fusion ABC transporter)
rRNA-binding: rplO (50S ribosomal protein L15); rpmD (50S ribosomal protein L30); rpsE (30S ribosomal protein S5); rplF (50S ribosomal protein L6); rpsH (30S ribosomal protein S8); rplE (50S ribosomal protein L5); rplN (50S ribosomal protein L14); rpmC (50S ribosomal protein L29); rplP (50S ribosomal protein L16); rpsS (30S ribosomal protein S19); rplW (50S ribosomal protein L23); rplD (50S ribosomal protein L4); rplC (50S ribosomal protein L3); rpsL (30S ribosomal protein S12); rplK (50S ribosomal protein L11)
Mixed, incl. NADPH-dependent FMN reductase, and Zinc ion transmembrane transporter activity: qor (Quinone oxidoreductase); PA0163 (Probable transcriptional regulator); PA0240 (Probable porin); PA0379 (Conserved hypothetical protein); PA0397 (Probable cation efflux system protein); wrbA (Trp repressor binding protein WrbA); PA0951 (Probable ribonuclease); PA1202 (Probable hydrolase); PA1203 (Hypothetical protein); PA1204 (Conserved hypothetical protein); PA1205 (Conserved hypothetical protein); PA1206 (Hypothetical protein); kefB (Glutathione-regulated potassium-efflux system protein KefB); PA1224 (Probable NAD(P)H dehydrogenase); PA1225 (Probable NAD(P)H dehydrogenase); PA1297 (Probable metal transporter); PA1298 (Conserved hypothetical protein); PA1299 (Conserved hypothetical protein); aceK (Isocitrate dehydrogenase kinase/phosphatase); PA1377 (Conserved hypothetical protein); PA1378 (Hypothetical protein); PA1739 (Probable oxidoreductase); PA1740 (Hypothetical protein); PA1749 (Hypothetical protein); azoR2 (FMN-dependent NADH-azoreductase 2, AzoR2); PA1963 (Hypothetical protein); arsR (ArsR protein); arsB (ArsB protein); arsC (ArsC protein); PA2280 (Conserved hypothetical protein); PA2417 (Probable transcriptional regulator); PA2418 (Hypothetical protein); PA2419 (Probable hydrolase); PA2420 (Probable porin); PA2421 (Hypothetical protein); PA2549 (Conserved hypothetical protein); PA2680 (Probable quinone oxidoreductase); PA2681 (Probable transcriptional regulator); PA3689 (Probable transcriptional regulator); PA3690 (Probable metal-transporting P-type ATPase); PA3782 (Probable transcriptional regulator); PA3783 (Hypothetical protein); PA3953 (Conserved hypothetical protein); PA3962 (Hypothetical protein); PA3963 (Probable transporter); PA3964 (Hypothetical protein); PA4357 (Conserved hypothetical protein); PA4358 (Probable ferrous iron transport protein); PA4359 (Conserved hypothetical protein); PA4360 (Hypothetical protein); PA4589 (Probable outer membrane protein precursor); PA4656 (Conserved hypothetical protein); PA4975 (NAD(P)H quinone oxidoreductase); PA5179 (Probable transcriptional regulator)
Mixed, incl. NADPH-dependent FMN reductase, and Isochorismatase-like: qor (Quinone oxidoreductase); wrbA (Trp repressor binding protein WrbA); PA1202 (Probable hydrolase); PA1203 (Hypothetical protein); PA1204 (Conserved hypothetical protein); PA1205 (Conserved hypothetical protein); PA1206 (Hypothetical protein); kefB (Glutathione-regulated potassium-efflux system protein KefB); PA1224 (Probable NAD(P)H dehydrogenase); PA1225 (Probable NAD(P)H dehydrogenase); aceK (Isocitrate dehydrogenase kinase/phosphatase); PA1377 (Conserved hypothetical protein); PA1378 (Hypothetical protein); PA1749 (Hypothetical protein); azoR2 (FMN-dependent NADH-azoreductase 2, AzoR2); PA1963 (Hypothetical protein); arsR (ArsR protein); arsB (ArsB protein); arsC (ArsC protein); PA2280 (Conserved hypothetical protein); PA2417 (Probable transcriptional regulator); PA2418 (Hypothetical protein); PA2419 (Probable hydrolase); PA2420 (Probable porin); PA2421 (Hypothetical protein); PA2680 (Probable quinone oxidoreductase); PA2681 (Probable transcriptional regulator); PA3783 (Hypothetical protein); PA3953 (Conserved hypothetical protein); PA4656 (Conserved hypothetical protein); PA4975 (NAD(P)H quinone oxidoreductase)
Mixed, incl. NADPH-dependent FMN reductase, and NADPH:quinone reductase activity: qor (Quinone oxidoreductase); wrbA (Trp repressor binding protein WrbA); PA1202 (Probable hydrolase); PA1203 (Hypothetical protein); PA1204 (Conserved hypothetical protein); PA1205 (Conserved hypothetical protein); PA1206 (Hypothetical protein); kefB (Glutathione-regulated potassium-efflux system protein KefB); PA1224 (Probable NAD(P)H dehydrogenase); PA1225 (Probable NAD(P)H dehydrogenase); aceK (Isocitrate dehydrogenase kinase/phosphatase); PA1377 (Conserved hypothetical protein); PA1378 (Hypothetical protein); azoR2 (FMN-dependent NADH-azoreductase 2, AzoR2); PA1963 (Hypothetical protein); arsR (ArsR protein); arsB (ArsB protein); arsC (ArsC protein); PA2280 (Conserved hypothetical protein); PA2680 (Probable quinone oxidoreductase); PA2681 (Probable transcriptional regulator); PA4975 (NAD(P)H quinone oxidoreductase)
Mixed, incl. NADPH-dependent FMN reductase, and NADPH:quinone reductase activity: qor (Quinone oxidoreductase); wrbA (Trp repressor binding protein WrbA); PA1202 (Probable hydrolase); PA1203 (Hypothetical protein); PA1204 (Conserved hypothetical protein); PA1205 (Conserved hypothetical protein); PA1206 (Hypothetical protein); kefB (Glutathione-regulated potassium-efflux system protein KefB); PA1224 (Probable NAD(P)H dehydrogenase); PA1225 (Probable NAD(P)H dehydrogenase); PA2680 (Probable quinone oxidoreductase); PA2681 (Probable transcriptional regulator); PA4975 (NAD(P)H quinone oxidoreductase)
NADPH-dependent FMN reductase: qor (Quinone oxidoreductase); wrbA (Trp repressor binding protein WrbA); PA1224 (Probable NAD(P)H dehydrogenase); PA1225 (Probable NAD(P)H dehydrogenase); PA4975 (NAD(P)H quinone oxidoreductase)
Mixed, incl. K+/H+ exchanger, and FMN reductase (NADPH) activity: PA1202 (Probable hydrolase); PA1203 (Hypothetical protein); PA1204 (Conserved hypothetical protein); PA1205 (Conserved hypothetical protein); PA1206 (Hypothetical protein); kefB (Glutathione-regulated potassium-efflux system protein KefB)
Mixed, incl. Protein phosphatase, and NADH:quinone oxidoreductase, FMN-dependent: aceK (Isocitrate dehydrogenase kinase/phosphatase); PA1377 (Conserved hypothetical protein); PA1378 (Hypothetical protein); azoR2 (FMN-dependent NADH-azoreductase 2, AzoR2); PA1963 (Hypothetical protein)
Isochorismatase-like, and NAD-dependent epimerase/dehydratase: PA1749 (Hypothetical protein); PA2419 (Probable hydrolase); PA3783 (Hypothetical protein); PA3953 (Conserved hypothetical protein); PA4656 (Conserved hypothetical protein)
Mixed, incl. Zinc ion transmembrane transporter activity, and Nucleoside recognition: PA0163 (Probable transcriptional regulator); PA0240 (Probable porin); PA0397 (Probable cation efflux system protein); PA1297 (Probable metal transporter); PA1298 (Conserved hypothetical protein); PA1299 (Conserved hypothetical protein); PA2549 (Conserved hypothetical protein); PA3689 (Probable transcriptional regulator); PA3690 (Probable metal-transporting P-type ATPase); PA3782 (Probable transcriptional regulator); PA3962 (Hypothetical protein); PA3963 (Probable transporter); PA3964 (Hypothetical protein); PA4357 (Conserved hypothetical protein); PA4358 (Probable ferrous iron transport protein); PA4359 (Conserved hypothetical protein); PA4360 (Hypothetical protein); PA4589 (Probable outer membrane protein precursor); PA5179 (Probable transcriptional regulator)
Mixed, incl. Zinc ion transmembrane transporter activity, and Putative zinc- or iron-chelating domain: PA0163 (Probable transcriptional regulator); PA0240 (Probable porin); PA0397 (Probable cation efflux system protein); PA1297 (Probable metal transporter); PA1298 (Conserved hypothetical protein); PA1299 (Conserved hypothetical protein); PA3689 (Probable transcriptional regulator); PA3690 (Probable metal-transporting P-type ATPase); PA3782 (Probable transcriptional regulator); PA3962 (Hypothetical protein); PA3963 (Probable transporter); PA3964 (Hypothetical protein); PA5179 (Probable transcriptional regulator)
Mixed, incl. Cation efflux family, and Putative zinc- or iron-chelating domain: PA1297 (Probable metal transporter); PA1298 (Conserved hypothetical protein); PA1299 (Conserved hypothetical protein); PA3962 (Hypothetical protein); PA3963 (Probable transporter); PA3964 (Hypothetical protein)
Mixed, incl. Acetylesterase activity, and rRNA (guanine-N2-)-methyltransferase activity: PA0368 (Conserved hypothetical protein); PA0370 (Conserved hypothetical protein); ftsE (Cell division protein FtsE); ftsX (Cell division protein FtsX); PA0377 (Hypothetical protein)
Mixed, incl. Cation efflux protein, cytoplasmic domain superfamily, and DJ-1/PfpI: PA0163 (Probable transcriptional regulator); PA0240 (Probable porin); PA0397 (Probable cation efflux system protein); PA3782 (Probable transcriptional regulator); PA5179 (Probable transcriptional regulator)
Mixed, incl. Nucleoside recognition, and Transcriptional repressor, C-terminal: PA2549 (Conserved hypothetical protein); PA4357 (Conserved hypothetical protein); PA4358 (Probable ferrous iron transport protein); PA4359 (Conserved hypothetical protein); PA4360 (Hypothetical protein); PA4589 (Probable outer membrane protein precursor)
Mixed, incl. LysE type translocator, and Carbonic anhydrase: PA0102 (Probable carbonic anhydrase); PA0103 (Probable sulfate transporter); PA0104 (Hypothetical protein); PA0481 (Hypothetical protein); braZ (Branched chain amino acid transporter BraZ); PA1991 (Probable iron-containing alcohol dehydrogenase); PA2030 (Hypothetical protein); PA2031 (Hypothetical protein); sstT (Probable transporter (membrane subunit)); cynS (Cyanate lyase); cynT (Carbonate dehydratase); cynR (Transcriptional regulator CynR); PA2777 (Conserved hypothetical protein); PA2929 (Hypothetical protein); PA3665 (Hypothetical protein); PA3934 (Conserved hypothetical protein); PA4181 (Hypothetical protein); PA4182 (Hypothetical protein); iciA (Inhibitor of chromosome initiation IciA); PA4364 (Hypothetical protein); PA4365 (Probable transporter); PA4507 (Hypothetical protein); PA4508 (Probable transcriptional regulator); PA4676 (Probable carbonic anhydrase); PA4754 (Hypothetical protein); greA (Transcription elongation factor GreA); PA4757 (Conserved hypothetical protein); PA5341 (Hypothetical protein)
Mixed, incl. Carbonic anhydrase, and Neutral amino acid transmembrane transporter activity: PA0102 (Probable carbonic anhydrase); PA0103 (Probable sulfate transporter); PA0104 (Hypothetical protein); braZ (Branched chain amino acid transporter BraZ); PA1991 (Probable iron-containing alcohol dehydrogenase); PA2030 (Hypothetical protein); PA2031 (Hypothetical protein); sstT (Probable transporter (membrane subunit)); cynS (Cyanate lyase); cynT (Carbonate dehydratase); cynR (Transcriptional regulator CynR); PA2777 (Conserved hypothetical protein); PA3934 (Conserved hypothetical protein); PA4181 (Hypothetical protein); PA4182 (Hypothetical protein); iciA (Inhibitor of chromosome initiation IciA); PA4364 (Hypothetical protein); PA4365 (Probable transporter); PA4676 (Probable carbonic anhydrase)
Mixed, incl. Carbonic anhydrase, and Threonine transport: PA0102 (Probable carbonic anhydrase); PA0103 (Probable sulfate transporter); braZ (Branched chain amino acid transporter BraZ); PA1991 (Probable iron-containing alcohol dehydrogenase); sstT (Probable transporter (membrane subunit)); cynS (Cyanate lyase); cynT (Carbonate dehydratase); PA2777 (Conserved hypothetical protein); PA3934 (Conserved hypothetical protein); PA4676 (Probable carbonic anhydrase)
Carbonic anhydrase, and Fumarate transport: PA0102 (Probable carbonic anhydrase); PA0103 (Probable sulfate transporter); cynS (Cyanate lyase); cynT (Carbonate dehydratase); PA4676 (Probable carbonic anhydrase)
